XMP biosynthesis via salvage pathway in Alloiococcus otitis ATCC 51267

Class: Purine metabolism. Proteins placed by automatic annotation (unreviewed entries).

Sub-pathway: XMP from xanthine
Step 1 of 1: xanthine phosphoribosyltransferase (EC 2.4.2.22). Genes: xpt (HMPREF9698_01389, K9E945)
  XMP + diphosphate = xanthine + 5-phospho-alpha-D-ribose 1-diphosphate [RHEA:10800]
